Galactose metabolism in Neosynechococcus sphagnicola sy1

Class: Carbohydrate metabolism. Proteins placed by automatic annotation (unreviewed entries).

Member: UDP-glucose 4-epimerase (EC 5.1.3.2). Genes: DO97_03905 (A0A098TKK6)
  UDP-alpha-D-glucose = UDP-alpha-D-galactose [RHEA:22168]
